Tetrahydrofolate interconversion in Corynebacterium lizhenjunii

Class: One-carbon metabolism. Proteins placed by automatic annotation (unreviewed entries).

Member: glycine hydroxymethyltransferase (EC 2.1.2.1). Genes: glyA (G7Y31_04070, A0A7T0KH17)
  (6R)-5,10-methylene-5,6,7,8-tetrahydrofolate + glycine + H2O = (6S)-5,6,7,8-tetrahydrofolate + L-serine [RHEA:15481]
Member: methylenetetrahydrofolate reductase (NADH) (EC 1.5.1.54); methylenetetrahydrofolate reductase [NAD(P)H] (EC 1.5.1.20). Genes: G7Y31_00170 (A0A7T0KFM8)
  (6S)-5-methyl-5,6,7,8-tetrahydrofolate + NAD(+) = (6R)-5,10-methylene-5,6,7,8-tetrahydrofolate + NADH + H(+) [RHEA:19821]
Member: formate--tetrahydrofolate ligase (EC 6.3.4.3). Genes: fhs (G7Y31_05880, A0A7T0KGC5)
  (6S)-5,6,7,8-tetrahydrofolate + formate + ATP = (6R)-10-formyltetrahydrofolate + ADP + phosphate [RHEA:20221]
Member: methenyltetrahydrofolate cyclohydrolase (EC 3.5.4.9); methylenetetrahydrofolate dehydrogenase (NADP(+)) (EC 1.5.1.5). Genes: folD (G7Y31_02725, A0A7T0KH26)
  (6R)-5,10-methenyltetrahydrofolate + H2O = (6R)-10-formyltetrahydrofolate + H(+) [RHEA:23700]
  (6R)-5,10-methylene-5,6,7,8-tetrahydrofolate + NADP(+) = (6R)-5,10-methenyltetrahydrofolate + NADPH [RHEA:22812]
